GDP-alpha-D-mannose biosynthesis in Monopterus albus

Class: Nucleotide-sugar biosynthesis. Proteins placed by automatic annotation (unreviewed entries).

Sub-pathway: alpha-D-mannose 1-phosphate from D-fructose 6-phosphate
Step 1 of 2: mannose-6-phosphate isomerase (EC 5.3.1.8). Genes: ENSMALG00000015985.1 (A0A3Q3JSF5)
  D-mannose 6-phosphate = D-fructose 6-phosphate [RHEA:12356]
Step 2 of 2: phosphomannomutase (EC 5.4.2.8). Genes: ENSMALG00000013428.1 (A0A3Q3JVM9), ENSMALG00000018608.1 (A0A3Q3R538)
  alpha-D-mannose 1-phosphate = D-mannose 6-phosphate [RHEA:11140]

Not placed at a step:
Other members. Genes: ENSMALG00000022648.1 (A0A3Q3KRQ8)
